Solute transport > channels > MIP family
Helianthus annuus, MapMan bin assignment (PLAZA 5.0)

Identifier: 24.3.1
Parent bin: Solute transport > channels
Child terms with annotated genes: Solute transport > channels > MIP family > Nodulin-26-like intrinsic protein (NIP) (24); Solute transport > channels > MIP family > plasma membrane intrinsic protein (PIP) (34); Solute transport > channels > MIP family > tonoplast intrinsic protein (TIP) (22); Solute transport > channels > MIP family > small basic intrinsic protein (SIP) (6); Solute transport > channels > MIP family > X-intrinsic protein (XIP) (2)

Solute transport > channels > MIP family > Nodulin-26-like intrinsic protein (NIP) (24):
HanXRQChr01g0016031 HanXRQChr01g0019681 HanXRQChr02g0050931 HanXRQChr04g0116251 HanXRQChr05g0153151 HanXRQChr07g0193621 HanXRQChr07g0193631 HanXRQChr08g0229901 HanXRQChr09g0247761 HanXRQChr10g0288141 HanXRQChr10g0288151 HanXRQChr10g0312221 HanXRQChr11g0343821 HanXRQChr14g0439981 HanXRQChr15g0473241 HanXRQChr15g0473931 HanXRQChr15g0481181 HanXRQChr15g0481191 HanXRQChr15g0481221 HanXRQChr15g0481251 HanXRQChr15g0490031 HanXRQChr17g0534031 HanXRQChr17g0534041 HanXRQChr17g0566921

Solute transport > channels > MIP family > plasma membrane intrinsic protein (PIP) (34):
- HanXRQChr14g0452841
- HanXRQChr04g0117761
- HanXRQChr13g0416151
- HanXRQChr03g0086761
- HanXRQChr12g0368781
- HanXRQChr07g0195251
- HanXRQChr04g0117781
- HanXRQChr11g0329201
- HanXRQChr07g0195061
- HanXRQChr07g0195231
- HanXRQChr07g0195071
- HanXRQChr12g0374671
- HanXRQChr02g0031661
- HanXRQChr14g0433341
- HanXRQChr11g0345351
- HanXRQChr12g0367891
- HanXRQChr07g0195211
- HanXRQChr02g0052121
- HanXRQChr07g0202481
- HanXRQChr14g0454381
- HanXRQChr14g0460021
- HanXRQChr01g0011451
- HanXRQChr13g0416421
- HanXRQChr07g0195101
- HanXRQChr07g0195551
- HanXRQChr01g0019421
- HanXRQChr13g0416131
- HanXRQChr17g0544401
- HanXRQChr14g0454371
- HanXRQChr13g0394591
- HanXRQChr17g0533621
- HanXRQChr14g0454361
- HanXRQChr13g0416401
- HanXRQChr06g0165891

Solute transport > channels > MIP family > tonoplast intrinsic protein (TIP) (22):
- HanXRQChr01g0019671
- HanXRQChr02g0055541
- HanXRQChr03g0088661
- HanXRQChr04g0123021
- HanXRQChr05g0134131
- HanXRQChr08g0220231
- HanXRQChr08g0227791
- HanXRQChr09g0275981
- HanXRQChr10g0313531
- HanXRQChr11g0350591
- HanXRQChr12g0360851
- HanXRQChr12g0370601
- HanXRQChr13g0396281
- HanXRQChr13g0401911
- HanXRQChr13g0417351
- HanXRQChr13g0417371
- HanXRQChr13g0417381
- HanXRQChr13g0417521
- HanXRQChr14g0461321
- HanXRQChr15g0492151
- HanXRQChr16g0511701
- HanXRQChr16g0511721

Solute transport > channels > MIP family > small basic intrinsic protein (SIP) (6):
HanXRQChr01g0024451, HanXRQChr04g0125531, HanXRQChr06g0178141, HanXRQChr10g0291951, HanXRQChr13g0397611, HanXRQChr14g0437991

Solute transport > channels > MIP family > X-intrinsic protein (XIP) (2):
HanXRQChr10g0296311, HanXRQChr10g0296301
